vitamin E biosynthesis (tocotrienols) in Chlorella ohadii
Subsystem of Chlorella Ohadii GEM (fayazsoleymani/c_ohadii_GEM), a genome-scale metabolic model of Chlorella ohadii. It holds 4 reactions and 5 genes.

- Alpha-D-Galactosides + H2O -> alpha-D-galactopyranose + Non-Galactosylated-Galactose-Acceptors in the cytoplasm. alpha-galactosidase (EC 3.2.1.22), encoded by KAI7846122.1.
- 2 H+ + 3 oxygen + 3 NADPH + magnesium-protoporphyrin IX 13-monomethyl ester -> 5 H2O + 3 NADP+ + 3,8-divinyl protochlorophyllide a in the thylakoidPlastid. magnesium-protoporphyrin IX monomethyl ester [oxidative] cyclase (EC 1.14.13.81), encoded by KAI7840821.1.
- 2 NADPH + 2 oxygen + 2 H+ + chlorophyllide a -> 2 NADP+ + 3 H2O + chlorophyllide b in the cytoplasm. RXN-13398 (EC 1.14.13.122), encoded by KAI7841778.1 or KAI7843030.1.
- preQ1 + Guanine34-in-tRNAs -> tRNA-with-7-aminomethyl-7-deazaguanine + guanine in the mitochondrion. preQ1 tRNA-ribosyltransferase;tRNA-guanine transglycosylase (EC 2.4.2.29), encoded by KAI7843895.1.

Genes: KAI7846122.1, KAI7840821.1, KAI7841778.1, KAI7843030.1, KAI7843895.1